Ppm1d
Organism: Rattus norvegicus (translated from human by orthology)
Modification: dephosphorylation

Substrates and sites (the sources may list a subunit or partner of the modifying enzyme):
Chek1: Ser345 [DEPOD, SIGNOR; PMID 15870257, 18265945]
Mapk12: Thr183 [SIGNOR; PMID 15870257]
Mdm4: Ser403 [SIGNOR; PMID 19808970, 33309518]
Tp53: Ser15 [DEPOD, SIGNOR; PMID 15870257, 18265945]